# DNA damage response > interstrand crosslink (ICL) repair

Organism: Selaginella moellendorffii
Source: MapMan bin assignment (PLAZA 5.0)

DNA damage response > interstrand crosslink (ICL) repair > dsDNA helicase (FANCJ) (1):
SMO340G0319

Identifier: 14.8
Parent bin: DNA damage response
Child terms with annotated genes: DNA damage response > interstrand crosslink (ICL) repair > dsDNA helicase (FANCJ) (1)
